NAD(+) biosynthesis in Schizopora paradoxa

Class: Cofactor biosynthesis. Proteins placed by automatic annotation (unreviewed entries).

Sub-pathway: nicotinate D-ribonucleotide from nicotinate
Step 1 of 1: nicotinate phosphoribosyltransferase (EC 6.3.4.21). Genes: SCHPADRAFT_442830 (A0A0H2RK82)
  5-phospho-alpha-D-ribose 1-diphosphate + nicotinate + ATP + H2O = nicotinate beta-D-ribonucleotide + ADP + phosphate + diphosphate [RHEA:36163]

Sub-pathway: quinolinate from L-kynurenine
Step 1 of 3: kynurenine 3-monooxygenase (EC 1.14.13.9). Genes: BNA4 (SCHPADRAFT_904950, A0A0H2S6Y7)
  L-kynurenine + NADPH + O2 + H(+) = 3-hydroxy-L-kynurenine + NADP(+) + H2O [RHEA:20545]
Step 2 of 3: kynureninase (EC 3.7.1.3). Genes: BNA5 (SCHPADRAFT_915571, A0A0H2RKV2)
  3-hydroxy-L-kynurenine + H2O = 3-hydroxyanthranilate + L-alanine + H(+) [RHEA:25143]
  L-kynurenine + H2O = anthranilate + L-alanine + H(+) [RHEA:16813]
Step 3 of 3: 3-hydroxyanthranilate 3,4-dioxygenase (EC 1.13.11.6). Genes: BNA1 (SCHPADRAFT_907693, A0A0H2RJB7)
  3-hydroxyanthranilate + O2 = (2Z,4Z)-2-amino-3-carboxymuconate 6-semialdehyde [RHEA:17953]

Sub-pathway: nicotinate D-ribonucleotide from quinolinate
Step 1 of 1: nicotinate-nucleotide diphosphorylase (carboxylating) (EC 2.4.2.19). Genes: SCHPADRAFT_950741 (A0A0H2SRR7)
  nicotinate beta-D-ribonucleotide + CO2 + diphosphate = quinolinate + 5-phospho-alpha-D-ribose 1-diphosphate + 2 H(+) [RHEA:12733]

Sub-pathway: deamido-NAD(+) from nicotinate D-ribonucleotide
Step 1 of 1: nicotinate-nucleotide adenylyltransferase (EC 2.7.7.18); nicotinamide-nucleotide adenylyltransferase (EC 2.7.7.1). Genes: SCHPADRAFT_906966 (A0A0H2RER4)
  nicotinate beta-D-ribonucleotide + ATP + H(+) = deamido-NAD(+) + diphosphate [RHEA:22860]
  beta-nicotinamide D-ribonucleotide + ATP + H(+) = diphosphate + NAD(+) [RHEA:21360]

Sub-pathway: NAD(+) from deamido-NAD(+) (L-Gln route)
Step 1 of 1: NAD(+) synthase (glutamine-hydrolyzing) (EC 6.3.5.1). Genes: SCHPADRAFT_861962 (A0A0H2R8N1)
  deamido-NAD(+) + L-glutamine + ATP + H2O = L-glutamate + AMP + diphosphate + NAD(+) + H(+) [RHEA:24384]
